Tp63
Organism: Rattus norvegicus (translated from human by orthology)
Identifier: Q9JJP6
Protein name: Tumor protein 63

Regulation collected from pathway and interaction resources:
1. A6IUK8 activates Tp63 [DIP, HINT, HPRD, IntAct, Wang; PMID 19815500, 22252508, 27716744, 33961781, 34591642, 37828008, 10373484, 11238924]
2. Itch inhibits Tp63 [BioGRID, HINT, LMPID, Lit-BM-17, SPIKE, Wang; PMID 16908849, 23370280, 25485500, 20855944, 22935697, 16861923]
3. Tp53 (Cellular tumor antigen p53) activates Tp63 [HINT, HPRD, SPIKE, Wang; PMID 19345189, 21741598, 11238924, 18431400, 16713569]
4. A6J4J4 inhibits Tp63 [PhosphoSite, REACH, SIGNOR, iPTMnet; PMID 20023394, 18769144, 24366874]
5. A6JJR8 inhibits Tp63 [PhosphoSite, SIGNOR; PMID 23166821, 30301786, 34761935]
6. A0A0G2JZE6 inhibits Tp63 [HINT, Lit-BM-17, Wang; PMID 12692135, 15467455]
7. A6IW61 activates Tp63 [PhosphoSite, Wang, iPTMnet; PMID 23589370, 33548094]
8. Cdk2 inhibits Tp63 [PhosphoSite, SIGNOR, iPTMnet; PMID 18769144, 21602882]
9. Ep300 activates Tp63 [HINT, HPRD, SPIKE; PMID 15965232, 25911675]
10. A0A8I6G5V3 inhibits (majority of sources) or activates Tp63 [BioGRID, SPIKE, Wang; PMID 20571051]
11. Abl1 activates (majority of sources) or inhibits Tp63 [NCI-PID, PhosphoSite, SIGNOR, Wang, iPTMnet; PMID 19783996]
12. Btrc activates Tp63 [InnateDB, Wang; PMID 17965458]
13. Cables1 activates Tp63 [Lit-BM-17, Wang; PMID 20559324]
14. Casp3 (Caspase-3) activates Tp63 [SPIKE; PMID 17581882]
15. Casp8 (Caspase-8) activates Tp63 [SPIKE; PMID 17581882]
16. Crbn (Protein cereblon) inhibits Tp63 [SIGNOR; PMID 31591562]
17. Fbxw7 inhibits Tp63 [SPIKE, Wang; PMID 20571051]
18. Gak acts on Tp63 [PhosphoSite; PMID 29559659]
19. Rps6kb1 (Ribosomal protein S6 kinase beta-1) inhibits Tp63 [PhosphoSite, SIGNOR, iPTMnet; PMID 18769144]
20. Satb2 inhibits Tp63 [SIGNOR; PMID 21965674]
21. Tgfbr1 acts on Tp63 [PhosphoSite, SIGNOR, iPTMnet; PMID 23166821]
22. Wwp1 inhibits Tp63 [BioGRID, Wang; PMID 18806757]
23. Signalling regulators without a cited paper, each activates Tp63: A6HI86, A6ISX9, Nqo1, Sfnl1 [Wang]
24. Signalling regulators without a cited paper, each acts on Tp63: Mapk8 [PhosphoSite]
25. Signalling regulators without a cited paper, each inhibits Tp63: Plk1, Ssrp1, Stxbp4 [Wang]
26. Tp53 (Cellular tumor antigen p53) represses transcription of Tp63 [DoRothEA-reviews, ExTRI, RegNetwork, TFactS, TRED, DoRothEA confidence A; PMID 10606233, 11238924, 11382762, 11423969, 14576823, 16516862, 16931914, 18388131, 19858204, 20442293, 23019126]
27. A0A0G2JSI8 induces transcription of Tp63 [ExTRI, HTRIdb; PMID 21303954, 20610535]
28. A6HJD2 induces transcription of Tp63 [TRRUST; PMID 16241993]
29. A6IHU9 induces transcription of Tp63 [PAZAR, Pavlidis2021, DoRothEA confidence D; PMID 24669837]
30. A6KID6 regulates transcription of Tp63 [TRRUST; PMID 21317427]
31. Ctnnb1 induces transcription of Tp63 [NTNU.Curated; PMID 18615589]
32. Esr2 induces transcription of Tp63 [HTRI, HTRIdb, DoRothEA confidence D; PMID 20034404]
33. Foxp3 regulates transcription of Tp63 [HTRIdb; PMID 20554955]
34. Lef1 induces transcription of Tp63 [ExTRI, NTNU.Curated; PMID 18615589]
35. Satb2 represses transcription of Tp63 [TRRUST, DoRothEA confidence D; PMID 21965674]
36. Zeb1 (Zinc finger E-box-binding homeobox 1) induces transcription of Tp63 [ExTRI, NTNU.Curated; PMID 23449450]
37. Phosphorylation at Ser41 by A6J4J4 [PhosphoSite]
38. Phosphorylation at Ser43 by A6IW61 [PhosphoSite]
39. Phosphorylation at Thr46 by Gak [PhosphoSite]
40. Phosphorylation at Ser51 by A6IW61 [PhosphoSite]; Mapk8 [PhosphoSite]
41. Phosphorylation at Ser66 by Tgfbr1 [PhosphoSite]; A6JJR8 [PhosphoSite]
42. Phosphorylation at Ser68 by Tgfbr1 [SIGNOR; PMID 23166821]; Tgfbr1 [PhosphoSite, SIGNOR; PMID 23166821]; A6JJR8 [PhosphoSite]
43. Phosphorylation at Tyr149 by Abl1 [NCI-PID, PhosphoSite, SIGNOR; PMID 19783996]
44. Phosphorylation at Ser160 by Tgfbr1 [SIGNOR; PMID 23166821]; Tgfbr1 [PhosphoSite, SIGNOR; PMID 23166821]
45. Phosphorylation at Ser162 by Tgfbr1 [PhosphoSite]
46. Phosphorylation at Tyr171 by Abl1 [NCI-PID, PhosphoSite, SIGNOR; PMID 19783996]
47. Phosphorylation at Thr281 by Gak [PhosphoSite]
48. Phosphorylation at Tyr290 by Abl1 [PhosphoSite, SIGNOR; PMID 19783996]
49. Phosphorylation at Ser301 by A6JJR8 [PhosphoSite]
50. Phosphorylation at Ser310 by A6JJR8 [SIGNOR; PMID 30301786]
51. Phosphorylation at Ser361 by A6JJR8 [PhosphoSite]
52. Phosphorylation at Ser477 by Rps6kb1 [SIGNOR; PMID 18769144]; Cdk2 [SIGNOR; PMID 18769144]; A6J4J4 [SIGNOR; PMID 18769144]; Cdk2 [SIGNOR; PMID 18769144]
53. Phosphorylation at Ser479 by A6J4J4 [PhosphoSite]
54. Phosphorylation at Thr491 by Rps6kb1 [SIGNOR; PMID 18769144]; Cdk2 [SIGNOR; PMID 18769144]; A6J4J4 [SIGNOR; PMID 18769144]; Cdk2 [PhosphoSite, SIGNOR; PMID 18769144]
55. Phosphorylation at Ser560 by Rps6kb1 [PhosphoSite, SIGNOR; PMID 18769144]; Cdk2 [SIGNOR; PMID 18769144]; A6J4J4 [SIGNOR; PMID 18769144]; Cdk2 [SIGNOR; PMID 18769144]
56. Binding partners, no direction known: Daxx [HINT, HPRD, Lit-BM-17; PMID 12954772, 15339933]; F7EW79 [HINT, HuRI; PMID 21741598]; Grb2 [HPRD, SPIKE; PMID 8695800, 16713569]; Hnrnpab [HINT, HPRD, Lit-BM-17, SPIKE; PMID 12692135, 20085233]; Nipsnap3b [InnateDB, Lit-BM-17; PMID 21988832]; Ppp1r13b [HPRD, SPIKE; PMID 14729977]; Smad2 [HINT, SPIKE; PMID 19345189, 21741598]; Tp63 [DIP, HINT, HPRD, IntAct, Lit-BM-17; PMID 19815500, 21464285, 21335238, 22100306, 22247550, 27716744, 35717504, 37828008, 10373484, 20085233]; Ube2i [BioGRID, HINT, Lit-BM-17; PMID 15611636, 15539951]